# Valine, leucine and isoleucine biosynthesis - Emergencia sp. JLR.KK010
KEGG pathway emj00290
Organism: Emergencia sp. JLR.KK010 (Prokaryotes > Bacteria > Clostridia > Emergencia)
The steps and any description are KEGG's general ones. This genome's genes are matched to them by orthology.
Only part of this genome's gene assignments is listed here.
Class: Metabolism > Amino acid metabolism

[Valine/isoleucine biosynthesis, pyruvate => valine / 2-oxobutanoate => isoleucine (module M00019, complete in this genome)]
(1) Pyruvate => (S)-2-Acetolactate. (S)-2-Acetolactate + CO2 <=> 2 Pyruvate (R00226, EC 2.2.1.6). Catalysed by acetolactate synthase I/II/III large subunit: ilvB (V1225_11115); acetolactate synthase I/III small subunit: ilvN (V1225_11110).
(2) (S)-2-Acetolactate <=> 3-Hydroxy-3-methyl-2-oxobutanoic acid (R05071, EC 1.1.1.86). Catalysed by ketol-acid reductoisomerase: ilvC (V1225_11105).
(3) 3-Hydroxy-3-methyl-2-oxobutanoic acid <=> (R)-2,3-Dihydroxy-3-methylbutanoate. (R)-2,3-Dihydroxy-3-methylbutanoate + NADP+ <=> 3-Hydroxy-3-methyl-2-oxobutanoic acid + NADPH + H+ (R04440, EC 1.1.1.86). Catalysed by ketol-acid reductoisomerase: ilvC.
- Alternative to steps 2-3: (S)-2-Acetolactate => (R)-2,3-Dihydroxy-3-methylbutanoate. (R)-2,3-Dihydroxy-3-methylbutanoate + NADP+ <=> (S)-2-Acetolactate + NADPH + H+ (R04439, EC 1.1.1.86). Catalysed by ketol-acid reductoisomerase: ilvC.
(4) (R)-2,3-Dihydroxy-3-methylbutanoate => 3-Methyl-2-oxobutanoic acid. (R)-2,3-Dihydroxy-3-methylbutanoate <=> 3-Methyl-2-oxobutanoic acid + H2O (R04441, EC 4.2.1.9). Catalysed by dihydroxy-acid dehydratase: ilvD (V1225_11100).
(5) 3-Methyl-2-oxobutanoic acid => L-Valine. Reaction R01214.
(6) New starting compound: 2-Oxobutanoate => (S)-2-Aceto-2-hydroxybutanoate. Pyruvate + 2-Oxobutanoate <=> (S)-2-Aceto-2-hydroxybutanoate + CO2 (R08648, EC 2.2.1.6). Catalysed by acetolactate synthase I/II/III large subunit: ilvB; acetolactate synthase I/III small subunit: ilvN.
(7) (S)-2-Aceto-2-hydroxybutanoate <=> (R)-3-Hydroxy-3-methyl-2-oxopentanoate (R05069, EC 1.1.1.86). Catalysed by ketol-acid reductoisomerase: ilvC.
(8) (R)-3-Hydroxy-3-methyl-2-oxopentanoate <=> (R)-2,3-Dihydroxy-3-methylpentanoate. (R)-2,3-Dihydroxy-3-methylpentanoate + NADP+ <=> (R)-3-Hydroxy-3-methyl-2-oxopentanoate + NADPH + H+ (R05068, EC 1.1.1.86). Catalysed by ketol-acid reductoisomerase: ilvC.
(9) (R)-2,3-Dihydroxy-3-methylpentanoate => (S)-3-Methyl-2-oxopentanoic acid. (R)-2,3-Dihydroxy-3-methylpentanoate <=> (S)-3-Methyl-2-oxopentanoic acid + H2O (R05070, EC 4.2.1.9). Catalysed by dihydroxy-acid dehydratase: ilvD.
(10) (S)-3-Methyl-2-oxopentanoic acid => L-Isoleucine. Reaction R02199.

[Leucine biosynthesis, 2-oxoisovalerate => 2-oxoisocaproate (module M00432, complete in this genome)]
(1) 3-Methyl-2-oxobutanoic acid + Acetyl-CoA => alpha-Isopropylmalate. Reaction R01213.
(2) alpha-Isopropylmalate <=> (2R,3S)-3-Isopropylmalate. alpha-Isopropylmalate <=> 2-Isopropylmaleate + H2O (R03968, EC 4.2.1.33). Catalysed by 3-isopropylmalate/(R)-2-methylmalate dehydratase large subunit: leuC (V1225_11125); 3-isopropylmalate/(R)-2-methylmalate dehydratase small subunit: leuD (V1225_11130). Then: (2R,3S)-3-Isopropylmalate <=> 2-Isopropylmaleate + H2O (R04001, EC 4.2.1.33). Catalysed by 3-isopropylmalate/(R)-2-methylmalate dehydratase large subunit: leuC; 3-isopropylmalate/(R)-2-methylmalate dehydratase small subunit: leuD.
(3) (2R,3S)-3-Isopropylmalate => 4-Methyl-2-oxopentanoate. (2R,3S)-3-Isopropylmalate + NAD+ <=> (2S)-2-Isopropyl-3-oxosuccinate + NADH + H+ (R04426, EC 1.1.1.85). Catalysed by 3-isopropylmalate dehydrogenase: leuB (V1225_11135). Then: 4-Methyl-2-oxopentanoate + CO2 <=> (2S)-2-Isopropyl-3-oxosuccinate (R01652). Non-enzymatic.

[Isoleucine biosynthesis, pyruvate => 2-oxobutanoate (module M00535, partly present)]
(1) Pyruvate => (R)-2-Methylmalate. Reaction R07399.
(2) (R)-2-Methylmalate => 2-Methylmaleate. (R)-2-Methylmalate <=> 2-Methylmaleate + H2O (R03896, EC 4.2.1.35). Catalysed by 3-isopropylmalate/(R)-2-methylmalate dehydratase large subunit: leuC; 3-isopropylmalate/(R)-2-methylmalate dehydratase small subunit: leuD.
(3) 2-Methylmaleate => D-erythro-3-Methylmalate. 2-Methylmaleate + H2O <=> D-erythro-3-Methylmalate (R03898, EC 4.2.1.35). Catalysed by 3-isopropylmalate/(R)-2-methylmalate dehydratase large subunit: leuC; 3-isopropylmalate/(R)-2-methylmalate dehydratase small subunit: leuD.
(4) D-erythro-3-Methylmalate => 2-Oxobutanoate. 2-Oxobutanoate + CO2 + NADH + H+ <=> D-erythro-3-Methylmalate + NAD+ (R00994, EC 1.1.1.85). Catalysed by 3-isopropylmalate dehydrogenase: leuB.

[Further reactions]
- L-Threonine => 2-Oxobutanoate. L-Threonine <=> 2-Oxobutanoate + Ammonia (R00996, EC 4.3.1.19). Catalysed by threonine dehydratase: V1225_09195.

[Modules complete in this genome]
- Valine/isoleucine biosynthesis, pyruvate => valine / 2-oxobutanoate => isoleucine (M00019)
- Isoleucine biosynthesis, threonine => 2-oxobutanoate => isoleucine (M00570)
- Leucine biosynthesis, 2-oxoisovalerate => 2-oxoisocaproate (M00432)
